Organism: Yoonia litorea. Proteins placed by automatic annotation (unreviewed entries).

Sub-pathway: IMP from hypoxanthine
Step 1 of 1: hypoxanthine phosphoribosyltransferase (EC 2.4.2.8). Genes: SAMN05444714_1165 (A0A1I6M2R3)
  GMP + diphosphate = guanine + 5-phospho-alpha-D-ribose 1-diphosphate [RHEA:25424]
  IMP + diphosphate = hypoxanthine + 5-phospho-alpha-D-ribose 1-diphosphate [RHEA:17973]

Pathway: IMP biosynthesis via salvage pathway (purine metabolism) in Yoonia litorea.
